EMBL GEMs Mycobacterium noviomagense DSM 45145: PHAs Metabolism
Organism: Mycobacterium noviomagense DSM 45145
4 reactions and 1 gene.
The model file names no subsystems; reactions are grouped by the subsystem or pathway that their identifiers have in BiGG, VMH, KEGG or MetaCyc, so a group may be only a fragment of its pathway.

1. 3 Hydroxyacyl ACPCoA Transacylase
   (R)-3-Hydroxyhexanoyl-[acyl-carrier protein] + CoA ⇌ Acyl carrier protein + (R)-Hydroxyhexanoyl-CoA  (cytosol)

2. 3 Hydroxyacyl ACPCoA Transacylase
   (R)-3-Hydroxyoctanoyl-[acyl-carrier protein] + CoA ⇌ Acyl carrier protein + (R)-Hydroxyoctanoyl-CoA  (cytosol)

3. 3R  3 Hydroxyacyl CoANADP oxidoreductase, EC 1.1.1.36
   3-Oxooctanoyl-CoA + H+ + NADPH ⇌ NADP+ + (R)-Hydroxyoctanoyl-CoA  (cytosol)
   Genes: WP_083088781.1

4. 3R  3 Hydroxyacyl CoANADP oxidoreductase, EC 1.1.1.36
   3-Oxohexanoyl-CoA + H+ + NADPH ⇌ NADP+ + (R)-Hydroxyhexanoyl-CoA  (cytosol)
   Genes: WP_083088781.1